Fatty acid beta-oxidation in Yoonia litorea

Class: Lipid metabolism. Proteins placed by automatic annotation (unreviewed entries).

Member: 3-hydroxyacyl-CoA dehydrogenase (EC 1.1.1.35). Genes: SAMN05444714_1879 (A0A1I6MJ18)
  a (3S)-3-hydroxyacyl-CoA + NAD(+) = a 3-oxoacyl-CoA + NADH + H(+) [RHEA:22432]
